Organism: Myceligenerans xiligouense. Proteins placed by automatic annotation (unreviewed entries).

Member. Genes: EDD34_1689 (A0A3N4ZMB0)
  1,2-di-(9Z-octadecenoyl)-sn-glycero-3-cytidine-5'-diphosphate + 1D-myo-inositol 3-phosphate = 1,2-di-(9Z-octadecenoyl)-sn-glycero-3-phospho-(1D-myo-inositol-3-phosphate) + CMP + H(+) [RHEA:61216]
  a CDP-1,2-diacyl-sn-glycerol + 1D-myo-inositol 3-phosphate = a 1,2-diacyl-sn-glycero-3-phospho-(1D-myo-inositol-3-phosphate) + CMP + H(+) [RHEA:60504]

Pathway: phosphatidylinositol phosphate biosynthesis (phospholipid metabolism) in Myceligenerans xiligouense.
